# Protein modification > acetylation > N-terminal acetylase (NAA60)

Organism: Beta vulgaris
Source: MapMan bin assignment (PLAZA 5.0)

Genes assigned to this bin (1):
- EL10Ac3g05059

Identifier: 18.2.7
Parent bin: Protein modification > acetylation
